Glutamate metabolism in Streptomyces cattleya NRRL 8057 DSM 46488
Subsystem of EMBL GEMs Streptomyces cattleya NRRL 8057 DSM 46488, a genome-scale metabolic model of Streptomyces cattleya NRRL 8057 DSM 46488. It holds 7 reactions and 12 genes.
The model file names no subsystems; reactions are grouped by the subsystem or pathway that their identifiers have in BiGG, VMH, KEGG or MetaCyc, so a group may be only a fragment of its pathway.

- L-Glutamine + H2O → L-Glutamate + Ammonium in the periplasm. Glutaminase (EC 6.3.5.5), encoded by WP_014151616.1.
- ATP + L-Glutamate + Ammonium → ADP + L-Glutamine + H+ + Phosphate in the cytosol. Glutamine synthetase (EC 6.3.1.2), encoded by WP_014141851.1 and WP_014142077.1 and WP_014142101.1 and WP_014145898.1.
- L-Glutamine + H2O → L-Glutamate + Ammonium in the cytosol. Glutaminase (EC 6.3.5.5), encoded by WP_014146192.1 or WP_014151111.1.
- L-Glutamate + H+ → 4-Aminobutanoate + CO2 in the cytosol. Glutamate Decarboxylase (EC 4.1.1.15), encoded by WP_014151032.1.
- L-Glutamate + H2O + NAD+ → 2-Oxoglutarate + H+ + NADH + Ammonium in the cytosol. Glutamate dehydrogenase  NAD (EC 1.4.1.4), encoded by WP_014142760.1.
- L-Glutamate + H2O + NADP+ ⇌ 2-Oxoglutarate + H+ + NADPH + Ammonium in the cytosol. Glutamate dehydrogenase (NADP) (EC 1.4.1.4), encoded by WP_014146515.1.
- 2-Oxoglutarate + L-Glutamine + H+ + NADPH → 2 L-Glutamate + NADP+ in the cytosol. Glutamate synthase (NADPH) (EC 1.4.1.13), encoded by WP_014141909.1 and WP_014141910.1.

Genes: WP_014141851.1, WP_014142077.1, WP_014142101.1, WP_014145898.1, WP_014151032.1, WP_014142760.1, WP_014146515.1, WP_014146192.1, WP_014151111.1, WP_014151616.1, WP_014141909.1, WP_014141910.1